# Glycerolipid metabolism - Simkania negevensis
KEGG pathway sng00561
Organism: Simkania negevensis (Prokaryotes > Bacteria > Chlamydiota > Simkania)
Projected from a reference pathway through KEGG orthologs, so not all of it need apply to this organism.
Class: Metabolism > Lipid metabolism

Triacylglycerol biosynthesis (module M00089, partly present)
Step 1: sn-Glycerol 3-phosphate => 1-Acyl-sn-glycerol 3-phosphate. sn-Glycerol 3-phosphate + Acyl-CoA <=> 1-Acyl-sn-glycerol 3-phosphate + CoA (R00851, EC 2.3.1.15). Catalysed by glycerol-3-phosphate O-acyltransferase: SNE_A18550.
Step 2: 1-Acyl-sn-glycerol 3-phosphate => Phosphatidate. Phosphatidate + CoA <=> 1-Acyl-sn-glycerol 3-phosphate + Acyl-CoA (R02241, EC 2.3.1.51). Catalysed by 1-acyl-sn-glycerol-3-phosphate acyltransferase: plsC (SNE_A21730).
Step 3: Phosphatidate => 1,2-Diacyl-sn-glycerol. Reaction R02239. No gene is listed for this step.
Step 4: 1,2-Diacyl-sn-glycerol => Triacylglycerol. Reaction R02251. No gene is listed for this step.

Further reactions
D-Glucose 1-phosphate => UDP-glucose. UTP + D-Glucose 1-phosphate <=> Diphosphate + UDP-glucose (R00289, EC 2.7.7.9). Catalysed by UTP---glucose-1-phosphate uridylyltransferase: SNE_A18850.
Glycerol => sn-Glycerol 3-phosphate. ATP + Glycerol <=> ADP + sn-Glycerol 3-phosphate (R00847, EC 2.7.1.30). Catalysed by glycerol kinase: glpK (SNE_A13540).
Acyl-[acyl-carrier protein] => Acyl phosphate. Acyl-[acyl-carrier protein] + Orthophosphate <=> Acyl phosphate + Acyl-carrier protein (R12240, EC 2.3.1.274). Catalysed by phosphate acyltransferase: plsX (SNE_A18530).
